One subsystem of AGORA2 Klebsiella michiganensis FDAARGOS 66, a genome-scale metabolic model of Klebsiella michiganensis FDAARGOS 66, version 2.01: 11 reactions and 22 genes.
Reactions are grouped by the subsystem they have in other AGORA2 strains.

- L-alanine + glyoxylate -> Glycine + Pyruvate in the cytoplasm. Alanine glyoxylate aminotransferase (irreversible) (EC 2.6.1.44), encoded by Klebsiella_michiganensis_FDAARGOS_66__.RAST.CDS.4170 and Klebsiella_michiganensis_FDAARGOS_66__.RAST.CDS.4170.
- L-alanine <-> D-alanine in the cytoplasm. Alanine Racemase (EC 5.1.1.1), encoded by Klebsiella_michiganensis_FDAARGOS_66__.RAST.CDS.2260 or Klebsiella_michiganensis_FDAARGOS_66__.RAST.CDS.5610.
- 2 D-alanine + ATP -> ADP + D-Alanyl-D-alanine + H+ + phosphate in the cytoplasm. D-alanine--D-alanine ligase (EC 6.3.2.4), no gene assigned.
- D-alanine + FAD + H2O -> FADH2 + Ammonium + Pyruvate in the cytoplasm. D-Amino acid dehydrogenase (EC 1.4.99.1), encoded by Klebsiella_michiganensis_FDAARGOS_66__.RAST.CDS.5611.
- N(omega)-(L-Arginino)succinate <-> L-arginine + Fumarate in the cytoplasm. Argininosuccinate Lyase (EC 4.3.2.1), encoded by Klebsiella_michiganensis_FDAARGOS_66__.RAST.CDS.2068.
- L-aspartate + ATP + L-citrulline -> AMP + N(omega)-(L-Arginino)succinate + H+ + Diphosphate in the cytoplasm. Argininosuccinate Synthase (EC 6.3.4.5), encoded by Klebsiella_michiganensis_FDAARGOS_66__.RAST.CDS.1308.
- L-aspartate + ATP + L-glutamine + H2O -> AMP + L-asparagine + L-glutamate + H+ + Diphosphate in the cytoplasm. Asparagine Synthase (Glutamine-Hydrolysing) (EC 6.3.5.4), encoded by Klebsiella_michiganensis_FDAARGOS_66__.RAST.CDS.3662.
- L-asparagine + H2O -> L-aspartate + Ammonium in the cytoplasm. L-Asparagine Amidohydrolase / Cyanoamino Acid Metabolism / Nitrogen Metabolism Ec:3.5.1.1 Ec:3.5.1.38, encoded by Klebsiella_michiganensis_FDAARGOS_66__.RAST.CDS.4337.
- L-aspartate + ATP + Ammonium -> AMP + L-asparagine + H+ + Diphosphate in the cytoplasm. asparagine synthetase (EC 6.3.1.1), encoded by Klebsiella_michiganensis_FDAARGOS_66__.RAST.CDS.1944.
- L-aspartate -> Fumarate + Ammonium in the cytoplasm. L-aspartase (EC 4.3.1.1), encoded by Klebsiella_michiganensis_FDAARGOS_66__.RAST.CDS.2340.
- 2-Oxoglutarate + L-aspartate <-> L-glutamate + Oxaloacetate in the cytoplasm. Aspartate Transaminase (EC 2.6.1.1), encoded by Klebsiella_michiganensis_FDAARGOS_66__.RAST.CDS.4700 or Klebsiella_michiganensis_FDAARGOS_66__.RAST.CDS.2630 or Klebsiella_michiganensis_FDAARGOS_66__.RAST.CDS.4093 or Klebsiella_michiganensis_FDAARGOS_66__.RAST.CDS.3529 or Klebsiella_michiganensis_FDAARGOS_66__.RAST.CDS.3527 or Klebsiella_michiganensis_FDAARGOS_66__.RAST.CDS.2123 or Klebsiella_michiganensis_FDAARGOS_66__.RAST.CDS.3762 or Klebsiella_michiganensis_FDAARGOS_66__.RAST.CDS.1134 or Klebsiella_michiganensis_FDAARGOS_66__.RAST.CDS.3250 or Klebsiella_michiganensis_FDAARGOS_66__.RAST.CDS.3994 or Klebsiella_michiganensis_FDAARGOS_66__.RAST.CDS.626 or Klebsiella_michiganensis_FDAARGOS_66__.RAST.CDS.3268.

Subsystem: Alanine and aspartate metabolism